A KEGG organism pathway
Organism: Bacillus freudenreichii (Prokaryotes > Bacteria > Bacilli > Bacillus)
Genes are placed on KEGG's reference pathway by orthology. The organism may not use every step.

Genes:
  ddl (NCTC4823_03608): D-alanine/D-alanine ligase [K01921; EC 6.3.2.4]
  alr (NCTC4823_03598): alanine racemase [K01775; EC 5.1.1.1]
  murF (NCTC4823_03607): UDP-N-acetylmuramoylalanyl-D-glutamyl-2,6-diaminopimelate/D-alanyl-D-alanyl ligase [K01929; EC 6.3.2.10]
  mraY (NCTC4823_02573): phospho-N-acetylmuramoyl-pentapeptide-transferase [K01000; EC 2.7.8.13]
  murG (NCTC4823_02570): UDP-N-acetylglucosamine--N-acetylmuramyl-(pentapeptide) pyrophosphoryl-undecaprenol N-acetylglucosamine transferase [K02563; EC 2.4.1.227]
  yodJ (NCTC4823_02126): peptidase M15B and M15C DD-carboxypeptidase VanY/endolysin [K07260; EC 3.4.17.14]

The pathway described above: Vancomycin resistance - Bacillus freudenreichii
KEGG pathway bfd01502
Class: Human Diseases > Drug resistance: antimicrobial
